Organism: Kribbella antibiotica. Proteins placed by automatic annotation (unreviewed entries).

Sub-pathway: glycine from L-threonine
Step 1 of 2: L-threonine 3-dehydrogenase (EC 1.1.1.103). Genes: tdh (E1263_03710, A0A4R4ZTX5)
  L-threonine + NAD(+) = (2S)-2-amino-3-oxobutanoate + NADH + H(+) [RHEA:13161]
Step 2 of 2: glycine C-acetyltransferase (EC 2.3.1.29). Genes: kbl (E1263_03715, A0A4R4ZWB7)
  glycine + acetyl-CoA = (2S)-2-amino-3-oxobutanoate + CoA [RHEA:20736]

Pathway: L-threonine degradation via oxydo-reductase pathway (amino-acid degradation) in Kribbella antibiotica.
